One subsystem of Gallimonas_merdigallinarum_corn_gapFilled_adapted (ParkinsonLab/Chicken_microbiome), a genome-scale metabolic model of Candidatus Gallimonas merdigallinarum: 6 reactions and 2 genes.

1. L-cystathionine cysteine-lyase (deaminating; 2-oxobutanoate-forming), EC 4.4.1.1, 4.2.1.15
   H2O + Cystathionine => NH3 + 2-Oxobutyrate + L-Cysteine  (cytosol)
   Genes: k141_210_1562_522

2. L-Cysteine hydrogen-sulfide-lyase (deaminating; pyruvate-forming), EC 4.4.1.13, 4.4.1.6, 4.4.1.8
   H2O + L-Cysteine => H+ + Pyruvate + NH3 + H2S  (cytosol)
   Genes: k141_210_1556_531
   KEGG R00782; MetaNetX MNXR96994

3. L-Cystine L-Cysteine-lyase (deaminating), EC 4.4.1.13, 4.4.1.6, 4.4.1.8
   H2O + L-Cystine <=> Pyruvate + NH3 + Thiocysteine  (cytosol)
   Genes: k141_210_1556_531
   KEGG R02408; MetaNetX MNXR96943

4. Selenomethionine methanethiol-lyase (deaminating), EC 4.4.1.1, 4.2.1.15
   H2O + Selenomethionine <=> NH3 + 2-Oxobutyrate + Methaneselenol  (cytosol)
   Genes: k141_210_1562_522
   KEGG R04770; MetaNetX MNXR109104

5. Selenocystathionine Lysteine-lyase (deaminating), EC 4.4.1.1, 4.2.1.15
   H2O + Selenocystathionine <=> NH3 + 2-Oxobutyrate + Selenocysteine  (cytosol)
   Genes: k141_210_1562_522
   KEGG R04930; MetaNetX MNXR104315

6. 2-Aminobut-2-enoate aminohydrolase (spontaneous), EC 4.4.1.1, 4.2.1.15
   H2O + 2-Aminobut-2-enoate => NH3 + 2-Oxobutyrate  (cytosol)
   Genes: k141_210_1562_522
   KEGG R08637; MetaNetX MNXR112157

Genes: k141_210_1556_531, k141_210_1562_522

Subsystem: L-cysteine biosynthesis III (from L-homocysteine)